# OBART09G06020 targets

Organism: Oryza barthii
Source: PlantRegMap
Method: promoter scan with the factor's binding motif, no further support

Genes with the motif in their promoter (577):
EPlOBAG00000000323, EPlOBAG00000000495, EPlOBAG00000000670, EPlOBAG00000000866, EPlOBAG00000001379, EPlOBAG00000001425, EPlOBAG00000001544, EPlOBAG00000001855, EPlOBAG00000002157, EPlOBAG00000002163, EPlOBAG00000002385, EPlOBAG00000002416, EPlOBAG00000002436, EPlOBAG00000002489, EPlOBAG00000002505, EPlOBAG00000002512, EPlOBAG00000002625, EPlOBAG00000002680, EPlOBAG00000002688, EPlOBAG00000002719, EPlOBAG00000002745, EPlOBAG00000002748, EPlOBAG00000002758, EPlOBAG00000002776, EPlOBAG00000002787,
EPlOBAG00000002799, EPlOBAG00000002806, EPlOBAG00000002810, NTH1, OBART01G01240, OBART01G01720, OBART01G01800, OBART01G02420, OBART01G03000, OBART01G03150, OBART01G03570, OBART01G03600, OBART01G04260, OBART01G04910, OBART01G07310, OBART01G08580, OBART01G09680, OBART01G09780, OBART01G10040, OBART01G10620, OBART01G12530, OBART01G12960, OBART01G13160, OBART01G13370, OBART01G14140,
OBART01G14870, OBART01G15530, OBART01G17170, OBART01G17760, OBART01G17830, OBART01G18770, OBART01G19370, OBART01G20030, OBART01G20630, OBART01G20730, OBART01G21160, OBART01G21210, OBART01G21470, OBART01G21480, OBART01G21800, OBART01G23470, OBART01G27510, OBART01G28690, OBART01G29090, OBART01G30320, OBART01G31700, OBART01G32470, OBART01G34460, OBART01G34780, OBART01G34970,
OBART01G35030, OBART01G36830, OBART01G36860, OBART01G36930, OBART01G37800, OBART01G38240, OBART01G38820, OBART01G39180, OBART01G39540, OBART01G40310, OBART01G42310, OBART01G42390, OBART01G42400, OBART01G42660, OBART01G43410, OBART01G44570, OBART01G44840, OBART02G00150, OBART02G00790, OBART02G01420, OBART02G01710, OBART02G02080, OBART02G03010, OBART02G03120, OBART02G03210,
OBART02G03850, OBART02G04010, OBART02G04050, OBART02G04450, OBART02G05070, OBART02G05860, OBART02G07580, OBART02G08030, OBART02G08250, OBART02G09640, OBART02G10630, OBART02G11090, OBART02G11290, OBART02G12990, OBART02G13830, OBART02G14340, OBART02G15780, OBART02G15850, OBART02G15860, OBART02G16500, OBART02G17110, OBART02G17320, OBART02G18900, OBART02G20400, OBART02G20510,
OBART02G20690, OBART02G21260, OBART02G21550, OBART02G22130, OBART02G22160, OBART02G22730, OBART02G23460, OBART02G24950, OBART02G26710, OBART02G27700, OBART02G28140, OBART02G28460, OBART02G30080, OBART02G31800, OBART02G31810, OBART02G34190, OBART02G34290, OBART02G34340, OBART02G34870, OBART02G35440, OBART02G36060, OBART02G37130, OBART02G37810, OBART02G38020, OBART03G00260,
OBART03G00430, OBART03G00700, OBART03G01270, OBART03G01540, OBART03G02020, OBART03G02400, OBART03G02880, OBART03G04000, OBART03G04500, OBART03G04950, OBART03G06330, OBART03G06600, OBART03G07230, OBART03G07530, OBART03G07700, OBART03G08390, OBART03G08650, OBART03G08660, OBART03G09310, OBART03G09430, OBART03G09960, OBART03G10570, OBART03G11390, OBART03G11920, OBART03G16040,
OBART03G16560, OBART03G16760, OBART03G19230, OBART03G19800, OBART03G19940, OBART03G20080, OBART03G20170, OBART03G20200, OBART03G20740, OBART03G22010, OBART03G22060, OBART03G22070, OBART03G22810, OBART03G23540, OBART03G24370, OBART03G24910, OBART03G25100, OBART03G25780, OBART03G26340, OBART03G26540, OBART03G26780, OBART03G26910, OBART03G29430, OBART03G29750, OBART03G30210,
OBART03G30830, OBART03G31480, OBART03G32980, OBART03G33100, OBART03G34720, OBART03G34730, OBART03G35930, OBART03G36660, OBART03G37010, OBART03G37200, OBART03G37480, OBART03G37960, OBART03G38040, OBART03G38390, OBART03G38950, OBART03G39000, OBART03G39610, OBART03G39960, OBART03G40940, OBART03G41270, OBART03G41640, OBART04G00320, OBART04G00770, OBART04G01680, OBART04G01730,
OBART04G02230, OBART04G02390, OBART04G02700, OBART04G02740, OBART04G02760, OBART04G03800, OBART04G04530, OBART04G07490, OBART04G07770, OBART04G08460, OBART04G08550, OBART04G09160, OBART04G10190, OBART04G11380, OBART04G12860, OBART04G13400, OBART04G14510, OBART04G15470, OBART04G17170, OBART04G17410, OBART04G18320, OBART04G19990, OBART04G21250, OBART04G21880, OBART04G22080,
OBART04G22480, OBART04G23420, OBART04G24750, OBART04G25260, OBART04G25290, OBART04G25580, OBART04G25820, OBART04G25930, OBART04G26880, OBART04G27770, OBART04G27940, OBART04G28230, OBART05G00070, OBART05G00670, OBART05G00680, OBART05G00800, OBART05G01540, OBART05G01910, OBART05G02780, OBART05G02870, OBART05G04470, OBART05G04600, OBART05G04690, OBART05G06290, OBART05G06840,
OBART05G07230, OBART05G08240, OBART05G09090, OBART05G09400, OBART05G09580, OBART05G09680, OBART05G09800, OBART05G09990, OBART05G10750, OBART05G11690, OBART05G13190, OBART05G13330, OBART05G13350, OBART05G13370, OBART05G14030, OBART05G14170, OBART05G14400, OBART05G14440, OBART05G14500, OBART05G14570, OBART05G14660, OBART05G14840, OBART05G16020, OBART05G16470, OBART05G16860,
OBART05G17700, OBART05G18810, OBART05G19300, OBART05G20060, OBART05G20220, OBART05G22400, OBART05G22410, OBART05G23160, OBART05G24020, OBART05G25180, OBART05G25920, OBART05G27510, OBART05G27720, OBART06G00550, OBART06G01410, OBART06G01830, OBART06G02220, OBART06G02230, OBART06G03490, OBART06G04880, OBART06G05150, OBART06G05160, OBART06G05170, OBART06G05200, OBART06G05880,
OBART06G08410, OBART06G08790, OBART06G09800, OBART06G10680, OBART06G10720, OBART06G11230, OBART06G11300, OBART06G11980, OBART06G12310, OBART06G13170, OBART06G13970, OBART06G17380, OBART06G18380, OBART06G18480, OBART06G21480, OBART06G21490, OBART06G21930, OBART06G22390, OBART06G22400, OBART06G22870, OBART06G22970, OBART06G23170, OBART06G24340, OBART06G24460, OBART06G25510,
OBART06G25520, OBART07G00210, OBART07G01840, OBART07G01910, OBART07G01930, OBART07G02350, OBART07G02980, OBART07G03270, OBART07G03350, OBART07G04010, OBART07G05020, OBART07G05550, OBART07G05650, OBART07G05660, OBART07G09720, OBART07G09990, OBART07G10220, OBART07G12950, OBART07G14030, OBART07G14040, OBART07G14710, OBART07G15510, OBART07G15550, OBART07G15970, OBART07G16780,
OBART07G16810, OBART07G16940, OBART07G17470, OBART07G17750, OBART07G18280, OBART07G18690, OBART07G18700, OBART07G19160, OBART07G19310, OBART07G19780, OBART07G20040, OBART07G21220, OBART07G21240, OBART07G23310, OBART07G23430, OBART07G23470, OBART07G23930, OBART07G25730, OBART07G26410, OBART07G27210, OBART08G00050, OBART08G00080, OBART08G01090, OBART08G01440, OBART08G01670,
OBART08G02740, OBART08G02980, OBART08G03450, OBART08G03560, OBART08G04460, OBART08G04550, OBART08G04990, OBART08G05020, OBART08G05400, OBART08G05480, OBART08G05570, OBART08G07860, OBART08G07880, OBART08G09730, OBART08G09780, OBART08G11940, OBART08G13030, OBART08G14010, OBART08G14270, OBART08G14720, OBART08G14770, OBART08G15140, OBART08G20580, OBART08G20810, OBART08G20820,
OBART08G20840, OBART08G21900, OBART08G22290, OBART08G22660, OBART08G23400, OBART08G23500, OBART09G00120, OBART09G01680, OBART09G03050, OBART09G04120, OBART09G05080, OBART09G05250, OBART09G05690, OBART09G06120, OBART09G06600, OBART09G07220, OBART09G07500, OBART09G07660, OBART09G08110, OBART09G08430, OBART09G10360, OBART09G10780, OBART09G10790, OBART09G11930, OBART09G12360,
OBART09G12630, OBART09G15340, OBART09G15930, OBART09G16160, OBART09G16380, OBART09G18220, OBART09G18730, OBART09G19040, OBART09G20190, OBART09G20200, OBART10G00060, OBART10G00600, OBART10G02030, OBART10G02230, OBART10G03260, OBART10G03400, OBART10G05310, OBART10G05530, OBART10G06120, OBART10G08020, OBART10G08310, OBART10G08700, OBART10G09020, OBART10G09030, OBART10G09820,
OBART10G10450, OBART10G11140, OBART10G11800, OBART10G12800, OBART10G12810, OBART10G13460, OBART10G13530, OBART10G14190, OBART10G14260, OBART10G14740, OBART10G15110, OBART10G17210, OBART10G17230, OBART10G17280, OBART10G17460, OBART10G18010, OBART10G18070, OBART10G18570, OBART10G19820, OBART11G00250, OBART11G01550, OBART11G02600, OBART11G02790, OBART11G03120, OBART11G03650,
OBART11G04520, OBART11G04880, OBART11G05190, OBART11G06220, OBART11G06590, OBART11G06680, OBART11G06740, OBART11G08050, OBART11G08360, OBART11G08680, OBART11G08730, OBART11G08990, OBART11G09080, OBART11G09550, OBART11G11230, OBART11G11390, OBART11G11490, OBART11G11780, OBART11G12260, OBART11G13410, OBART11G14410, OBART11G14920, OBART11G16170, OBART11G16530, OBART11G16790,
OBART11G16930, OBART11G17000, OBART11G17480, OBART11G17950, OBART11G18070, OBART11G18680, OBART11G19310, OBART11G19360, OBART11G19790, OBART11G20390, OBART11G20740, OBART11G23330, OBART11G23480, OBART12G02210, OBART12G02510, OBART12G03510, OBART12G03560, OBART12G04180, OBART12G04630, OBART12G04660, OBART12G04670, OBART12G04740, OBART12G05380, OBART12G05870, OBART12G05990,
OBART12G07160, OBART12G10110, OBART12G11550, OBART12G12920, OBART12G13030, OBART12G13040, OBART12G13250, OBART12G14540, OBART12G15230, OBART12G15560, OBART12G15680, OBART12G15900, OBART12G16180, OBART12G16300, OBART12G17040, OBART12G17070, OBART12G17080, OBART12G17260, OBART12G17710, OBART12G17980, OBART12G18820, OBART12G19630, OBART12G19980, OBART12G20030, OBART12G20170,
OBART12G20180, OBART12G20220
